ecModel (Yeast-Species-GEMs, ec_Naumovozyma_castellii_GEM): Starch and sucrose metabolism
Organism: Naumovozyma castellii
26 reactions and 30 genes.

1. alpha-glucosidase, EC 3.2.1.10, 3.2.1.20
   H2O + maltose -> 2 D-glucose  (cytoplasm)
   Genes: MAL32 [YBR299W] or IMA1 [YGR287C] or MAL12 [YGR292W] or IMA3 [YIL172C] or IMA4 [YJL221C]

2. hexokinase (D-glucose:ATP) (No1)
   ATP + D-glucose + 4.9781e-06 prot_G0VF23 -> ADP + D-glucose 6-phosphate + H+  (cytoplasm)

3. alpha,alpha-trehalose-phosphate synthase (UDP-forming), EC 2.4.1.15, 3.1.3.12
   D-glucose 6-phosphate + UDP-D-glucose -> alpha,alpha-trehalose 6-phosphate + H+ + UDP  (cytoplasm)
   Genes: (TPS1 [G0VJT2_NAUCC] and TPS2 [G0VA21_NAUCC] and TSL1 [G0VB60_NAUCC]) or (TPS1 [G0VJT2_NAUCC] and TPS2 [G0VA21_NAUCC] and TPS3 [YMR261C])

4. trehalose-phosphatase, EC 2.4.1.15, 3.1.3.12
   alpha,alpha-trehalose 6-phosphate + H2O -> phosphate + trehalose  (cytoplasm)
   Genes: (TPS1 [G0VJT2_NAUCC] and TPS2 [G0VA21_NAUCC] and TSL1 [G0VB60_NAUCC]) or (TPS1 [G0VJT2_NAUCC] and TPS2 [G0VA21_NAUCC] and TPS3 [YMR261C])

5. alpha,alpha-trehalase, EC 3.2.1.28
   H2O + trehalose -> 2 D-glucose  (cytoplasm)
   Genes: NTH1 [YDR001C]

6. phosphoglucomutase, EC 5.4.2.2
   D-glucose 6-phosphate -> D-glucose 1-phosphate  (cytoplasm)
   Genes: PGM2 [YMR105C] or PGM1 [G0VGL0_NAUCC]

7. phosphoglucomutase (reversible), EC 5.4.2.2
   D-glucose 1-phosphate -> D-glucose 6-phosphate  (cytoplasm)
   Genes: PGM2 [YMR105C] or PGM1 [G0VGL0_NAUCC]

8. glucose-6-phosphate isomerase (No1)
   D-glucose 6-phosphate + 2.7778e-07 prot_G0VBH6 -> D-fructose 6-phosphate  (cytoplasm)
   Genes: PGI1 [G0VBH6_NAUCC]

9. glucose-6-phosphate isomerase (reversible) (No1)
   D-fructose 6-phosphate + 4.2735e-07 prot_G0VBH6 -> D-glucose 6-phosphate  (cytoplasm)
   Genes: PGI1 [G0VBH6_NAUCC]

10. UTP-glucose-1-phosphate uridylyltransferase (No1)
   D-glucose 1-phosphate + H+ + UTP + 6.9444e-06 prot_G0V8L6 -> diphosphate + UDP-D-glucose  (cytoplasm)
   Genes: NCAS0A12570 [G0V8L6_NAUCC]

11. 1,3-beta-glucan synthase (arm)
   UDP-D-glucose -> pmet_r_0005  (cytoplasm)
   Genes: GSC2 [G0VKL8_NAUCC] or FKS3 [YMR306W] or (FKS1 [YLR342W] and ELO2 [G0VAQ8_NAUCC])

12. 1,3-beta-glucan synthase (No1)
   pmet_r_0005 [cytoplasm] + 2.0129e-05 prot_G0VKL8 [cytoplasm] -> (1->3)-beta-D-glucan [cell envelope] + H+ [cytoplasm] + UDP [cytoplasm]
   Genes: GSC2 [G0VKL8_NAUCC]

13. 1,3-beta-glucan synthase (No2)
   pmet_r_0005 [cytoplasm] + 2.0129e-05 prot_G0VAQ8 [cytoplasm] -> (1->3)-beta-D-glucan [cell envelope] + H+ [cytoplasm] + UDP [cytoplasm]
   Genes: ELO2 [G0VAQ8_NAUCC]

14. glycogen (starch) synthase (No1)
   H2O + UDP-D-glucose + 6.1387e-07 prot_G0VEV0 -> glycogen + H+ + UDP  (cytoplasm)
   Genes: GSY1 [G0VEV0_NAUCC]

15. glucan 1,4-alpha-glucosidase, EC 2.4.1.25, 3.2.1.33
   glycogen + H2O -> D-glucose  (cytoplasm)
   Genes: GDB1 [G0V9D2_NAUCC]

16. glycogen phosphorylase (No1)
   glycogen + phosphate + 5.5006e-06 prot_G0VH77 -> D-glucose 1-phosphate  (cytoplasm)
   Genes: GPH1 [G0VH77_NAUCC]

17. UTP-glucose-1-phosphate uridylyltransferase (reversible) (No1)
   diphosphate + UDP-D-glucose + 4.3745e-05 prot_G0V8L6 -> D-glucose 1-phosphate + H+ + UTP  (cytoplasm)
   Genes: NCAS0A12570 [G0V8L6_NAUCC]

18. exo-1,3-beta-glucan glucohydrase, EC 3.2.1.58, 3.2.1.6
   (1->3)-beta-D-glucan + H2O -> D-glucose  (extracellular)
   Genes: EXG2 [G0V7B2_NAUCC] or BGL2 [G0VG67_NAUCC] or NCAS0H00760 [G0VIR0_NAUCC] or DSE4 [G0VCU3_NAUCC] or SPR1 [YOR190W]

19. glucan 1,4-alpha-glucosidase, vacuole, EC 3.2.1.3
   glycogen + H2O -> D-glucose  (vacuole)
   Genes: SGA1 [G0VHH1_NAUCC]

20. alpha,alpha-trehalase (arm)
   H2O + trehalose -> pmet_r_0193  (vacuole)
   Genes: ATH1 [G0V974_NAUCC] or NCAS0E01490 [G0VFF3_NAUCC]

21. alpha,alpha-trehalase (No1)
   pmet_r_0193 [vacuole] + 1.6633e-06 prot_G0V974 [cytoplasm] -> 2 D-glucose [vacuole]
   Genes: ATH1 [G0V974_NAUCC]

22. alpha,alpha-trehalase (No2)
   pmet_r_0193 [vacuole] + 1.6633e-06 prot_G0VFF3 [cytoplasm] -> 2 D-glucose [vacuole]
   Genes: NCAS0E01490 [G0VFF3_NAUCC]

23. hexokinase (D-fructose:ATP) (No1)
   ATP + D-fructose + 4.9781e-06 prot_G0VF23 -> ADP + D-fructose 6-phosphate + H+  (cytoplasm)

24. hexokinase (D-mannose:ATP) (No1)
   ATP + D-mannose + 4.9781e-06 prot_G0VF23 -> ADP + D-mannose 6-phosphate + H+  (cytoplasm)

25. phosphopentomutase, EC 5.4.2.2, 5.4.2.7
   alpha-D-ribose 1-phosphate(2-) -> ribose-5-phosphate  (cytoplasm)
   Genes: PGM1 [G0VGL0_NAUCC] or PGM2 [YMR105C] or PRM15 [G0VC24_NAUCC]

26. phosphopentomutase (reversible), EC 5.4.2.2, 5.4.2.7
   ribose-5-phosphate -> alpha-D-ribose 1-phosphate(2-)  (cytoplasm)
   Genes: PGM1 [G0VGL0_NAUCC] or PGM2 [YMR105C] or PRM15 [G0VC24_NAUCC]